Pathway: Cysteine and methionine metabolism - Heliangelus exortis (tourmaline sunangel)
KEGG pathway hek00270
Organism: Heliangelus exortis (tourmaline sunangel)
Derived from the reference map by orthology, which does not show that the pathway is active here.
Only part of this genome's gene assignments is listed here.
Class: Metabolism > Amino acid metabolism

[Methionine degradation (module M00035, partly present)]
1. L-Methionine => S-Adenosyl-L-methionine. Orthophosphate + Diphosphate + S-Adenosyl-L-methionine <=> ATP + L-Methionine + H2O (R00177, EC 2.5.1.6). Catalysed by S-adenosylmethionine synthetase: MAT2A (139788759), LOC139790122 (139790122), MAT1A (139798522), MAT2B (139803279).
2. S-Adenosyl-L-methionine => S-Adenosyl-L-homocysteine. Reaction R04858.
3. S-Adenosyl-L-homocysteine => L-Homocysteine. Reaction R00192.
4. L-Serine + L-Homocysteine => L-Cystathionine. L-Serine + L-Homocysteine <=> L-Cystathionine + H2O (R01290, EC 4.2.1.22). Catalysed by cystathionine beta-synthase: LOC139799796 (139799796), LOC139799830 (139799830).

[Further reactions]
L-Cystathionine => L-Homocysteine. L-Cystathionine + H2O <=> L-Homocysteine + Ammonia + Pyruvate (R01286, EC 4.4.1.13). Catalysed by kynurenine---oxoglutarate transaminase / cysteine-S-conjugate beta-lyase / glutamine---phenylpyruvate transaminase: KYAT3 (139799121), KYAT1 (139806322).
L-Homocysteine => L-Methionine. Betaine + L-Homocysteine <=> N,N-Dimethylglycine + L-Methionine (R02821, EC 2.1.1.5). Catalysed by betaine-homocysteine S-methyltransferase: LOC139789603 (139789603).
L-Cysteine <=> Pyruvate. L-Cysteine + H2O <=> Hydrogen sulfide + Pyruvate + Ammonia (R00782, EC 4.4.1.13). Catalysed by kynurenine---oxoglutarate transaminase / cysteine-S-conjugate beta-lyase / glutamine---phenylpyruvate transaminase: KYAT3, KYAT1.
L-Cysteine <=> Mercaptopyruvate. L-Cysteine + 2-Oxoglutarate <=> Mercaptopyruvate + L-Glutamate (R00895, EC 2.6.1.3). Catalysed by cysteine transaminase: CISD1 (139798382).
L-Cystine => Thiocysteine. L-Cystine + H2O <=> Pyruvate + Ammonia + Thiocysteine (R02408, EC 4.4.1.13). Catalysed by kynurenine---oxoglutarate transaminase / cysteine-S-conjugate beta-lyase / glutamine---phenylpyruvate transaminase: KYAT3, KYAT1.
(2R)-3-Sulfolactate <=> 3-Sulfopyruvate. (2R)-3-Sulfolactate + NAD+ <=> 3-Sulfopyruvate + NADH + H+ (R07136, EC 1.1.1.37). Catalysed by malate dehydrogenase: MDH2 (139805899).
